Organism: Streptococcus minor. Proteins placed by automatic annotation (unreviewed entries).

Sub-pathway: (S)-3-hydroxy-3-methylglutaryl-CoA from (R)-mevalonate
Step 1 of 1: hydroxymethylglutaryl-CoA reductase (EC 1.1.1.88). Genes: EII38_03765 (A0A3P1VDN3)
  (R)-mevalonate + 2 NAD(+) + CoA = (3S)-3-hydroxy-3-methylglutaryl-CoA + 2 NADH + 2 H(+) [RHEA:14833]

Pathway: (R)-mevalonate degradation (metabolic intermediate metabolism) in Streptococcus minor.
